# RNA biosynthesis > transcriptional regulation > bZIP  transcription factor superfamily > TGA transcription factor activity

Organism: Triticum aestivum
Source: MapMan bin assignment (PLAZA 5.0)

RNA biosynthesis > transcriptional regulation > bZIP  transcription factor superfamily > TGA transcription factor activity > transcription factor (TGA) (38):
- LOC123149981 (transcription factor TGAL3)
- LOC123078203 (transcription factor HBP-1b(c38)-like)
- LOC123187416 (transcription factor TGA2.1)
- LOC123166216 (transcription factor HBP-1b(c1)-like)
- LOC123086349 (transcription factor TGAL4)
- LOC123190855 (transcription factor TGAL6)
- LOC123121929 (transcription factor TGA2)
- LOC123124675 (transcription factor TGAL7)
- LOC123097636 (transcription factor TGA2.2)
- LOC123144220 (transcription factor TGAL9)
- LOC123132644 (transcription factor TGAL9)
- LOC123061123 (transcription factor HBP-1b(c38))
- LOC123136739 (transcription factor TGAL9)
- LOC543403 (transcription factor HBP-1b(c38)-like)
- LOC123085712 (transcription factor TGA2.2)
- LOC123182179 (transcription factor TGAL5)
- LOC123079489 (transcription factor HBP-1b(c1)-like)
- LOC123043615 (transcription factor TGA2.1)
- LOC123106936 (transcription factor TGAL7)
- LOC123092295 (transcription factor TGA2.2)
- LOC123079824 (transcription factor LG2)
- LOC123191714 (transcription factor TGAL1)
- LOC123062673 (transcription factor LG2)
- LOC123088791 (transcription factor HBP-1b(c1)-like)
- LOC543179 (transcription factor HBP-1b(c1)-like)
- LOC123062352 (transcription factor HBP-1b(c1)-like)
- LOC123135024 (transcription factor TGAL5)
- LOC123104171 (transcription factor TGA2)
- LOC123091693 (transcription factor TGAL4)
- LOC123170285 (transcription factor TGAL3)
- LOC123055007 (transcription factor TGAL6)
- LOC123057950 (transcription factor TGAL5)
- LOC123051494 (transcription factor TGA2.1)
- LOC123096653 (transcription factor TGAL4)
- LOC123161234 (transcription factor TGAL3)
- LOC123047204 (transcription factor TGAL6)
- LOC123071491 (transcription factor LG2)
- LOC123112410 (transcription factor TGA2)

RNA biosynthesis > transcriptional regulation > bZIP  transcription factor superfamily > TGA transcription factor activity > transcriptional co-activator (BOP) (6):
- LOC123080695 (BTB/POZ domain and ankyrin repeat-containing protein NPR5)
- LOC123072472 (BTB/POZ domain and ankyrin repeat-containing protein NPR5)
- LOC123103056 (BTB/POZ domain and ankyrin repeat-containing protein NH5.2)
- LOC123120298 (BTB/POZ domain and ankyrin repeat-containing protein NH5.2)
- LOC123063461 (BTB/POZ domain and ankyrin repeat-containing protein NPR5)
- LOC123111232 (BTB/POZ domain and ankyrin repeat-containing protein NH5.2)

Identifier: 15.5.4.4
Parent bin: RNA biosynthesis > transcriptional regulation > bZIP  transcription factor superfamily
Child terms with annotated genes: RNA biosynthesis > transcriptional regulation > bZIP  transcription factor superfamily > TGA transcription factor activity > transcription factor (TGA) (38); RNA biosynthesis > transcriptional regulation > bZIP  transcription factor superfamily > TGA transcription factor activity > transcriptional co-activator (BOP) (6)
